One subsystem of EMBL GEMs Actinomadura mexicana DSM 44485, a genome-scale metabolic model of Actinomadura mexicana DSM 44485: 6 reactions and 3 genes.
The model file names no subsystems; reactions are grouped by the subsystem or pathway that their identifiers have in BiGG, VMH, KEGG or MetaCyc, so a group may be only a fragment of its pathway.

reaction | equation | compartment | EC | gene rule | PMID
Alpha-glucuronidase, de-branching xylan | H2O + Xylan (4 backbone units, 1 glcur side chain) <-> D-Glucuronate + Xylotetraose | cytosol | - | - | -
Exo-xylosidase | 3 H2O + Xylotetraose <-> 4 D-Xylose | cytosol | - | WP_089312411.1 or WP_089316230.1 | -
Exo-xylosidase | 2 H2O + Xylotriose <-> 3 D-Xylose | cytosol | - | WP_089312411.1 or WP_089316230.1 | -
Exo-xylosidase | H2O + Xylobiose <-> 2 D-Xylose | cytosol | - | WP_089312411.1 or WP_089316230.1 | -
Xylanase (endo-acting) (extracellular) | H2O + Xylan (12 backbone units, 3 glcur side chain) -> Xylan (4 backbone units, 1 glcur side chain) + Xylan (8 backbone units, 2 glcur side chain) | extracellular space | - | WP_089310980.1 | -
Xylanase (endo-acting) (extracellular) | H2O + Xylan (8 backbone units, 2 glcur side chain) -> 2 Xylan (4 backbone units, 1 glcur side chain) | extracellular space | - | WP_089310980.1 | -

Subsystem: Xylan Metabolism